MapMan bin: Cellular respiration > oxidative phosphorylation > NADH dehydrogenase complex > non-core modules > component NDUFC1
Species: Vanilla planifolia
Database: MapMan bin assignment (PLAZA 5.0)
Identifier: 2.4.1.4.6
Parent bin: Cellular respiration > oxidative phosphorylation > NADH dehydrogenase complex > non-core modules

Genes assigned to this bin (2):
- HPP92_016701
- HPP92_028083
